Two-component system - Rhodopirellula baltica
KEGG pathway rba02020
Organism: Rhodopirellula baltica (Prokaryotes > Bacteria > Planctomycetota > Rhodopirellula)
Genes are placed on KEGG's reference pathway by orthology. The organism may not use every step.
Class: Environmental Information Processing > Signal transduction

## Interactions and regulation (reference wiring, genes placed by orthology)
* Orthophosphate is linked to RB7410 [phoR] (relation type not given).
* RB7410 [phoR] activates RB2621 [phoB] by phosphorylation.
* RB2621 [phoB] induces expression of phoA.
* csrA induces expression of RB11604 [barA].
* glnD activates glnB.
* Zinc cation/Lead is linked to RB10322 [zraS] (relation type not given).
* ntrC induces expression of glnII.
* Oxygen is linked to RB4759 [fixL] (relation type not given).
* RB12949 [regB] activates RB12952 [regA] by phosphorylation.
* RB12952 [regA] induces expression of RB6350 [ccoNO], RB6353 [ccoP], cydA and cydB.

## Genes
* RB7410: putative histidine kinase (PhoR1) [K07636; EC 2.7.13.3]
* RB2621: phosphate regulon response regulator PhoB [K07657]
* phoA (RB5778): probable alkaline phosphatase [K01077; EC 3.1.3.1]
* phoD (RB8889): alkaline phosphatase D [Precursor] [K01113; EC 3.1.3.1]
* phoD (RB88): probable alkaline phosphatase D [Precursor] [K01113; EC 3.1.3.1]
* phoD (RB92): probable alkaline phosphatase D [Precursor] [K01113; EC 3.1.3.1]
* RB8835: probable secreted alkaline phosphatase (fragment) [K01113; EC 3.1.3.1]
* phoD (RB5813): probable alkaline phosphatase D [K01113; EC 3.1.3.1]
* sphX (RB7215): phosphate ABC transporter, periplasmic phosphate-binding protein [K02040]
* RB4994: osmolarity sensor protein envZ [K07639; EC 2.7.13.3]
* RB1359: probable serine protease do-like DEGP [K04771; EC 3.4.21.107]
* degP (RB2062): probable serine protease DO-like [K04771; EC 3.4.21.107]
* htrA (RB9382): probable serine protease do-like [Precursor] [K04771; EC 3.4.21.107]
* RB11879: probable periplasmic serine proteinase [K04771; EC 3.4.21.107]
* degP (RB12752): serine proteinase [K04771; EC 3.4.21.107]
* RB7911: probable secreted proteinase [K04771; EC 3.4.21.107]
* RB11706: periplasmic serine proteinase Do [K04771; EC 3.4.21.107]
* fliC (RB3742): flagellin E [K02406]
* FliC (RB4454): flagellin [K02406]
* fliC (RB6996): flagellin [K02406]
* whiG (RB8316): RNA polymerase sigma factor whiG [K02405]
* pomA (RB9269): chemotaxis pomA protein [K02556]
* RB11934: conserved hypothetical protein-possibly uncharacterized protein required for cytochrome oxidase assembly [K02259; EC 1.17.99.9]
* dnaA (RB11579): chromosomal replication initiator protein dnaA [K02313]
* dnaA (RB1706): chromosomal replication initiator protein dnaA [K02313]
* RB10246: conserved hypothetical protein [K05966; EC 2.4.2.52]
* RB307: NAD-dependent malic enzyme [K00027; EC 1.1.1.38]
* natA (RB7633): ABC transporter (ATP-binding protein)-putative sodium extrusion ABC transporter [K09697; EC 7.2.2.4]
* RB6469: sodium ABC transporter ATP-binding protein [K09697; EC 7.2.2.4]
* natB (RB7634): probable sodium extrusion protein NatB [K09696]
* natB (RB6470): probable sodium extrusion protein NatB [K09696]
* RB11604: sensory transduction histidine kinase [K07678; EC 2.7.13.3]
* csrA (RB8149): probable carbon storage regulator [K03563]
* csrA (RB10261): probable CsrA_thema carbon storage regulator homolog [K03563]
* cpaB (RB5172): probable pilus assembly protein CpaB [K02279]
* cpaC (RB5174): putative outer membrane channel for pilus assembly CpaC [K02280]
* RB13104: probable type II secretion system protein [K02280]
* cpaE (RB5175): probable pilus assembly protein CpaE [K02282]
* RB13071: probable chromosome partitioning ATPase [K02282]
* RB1145: conserved hypothetical protein [K02282]
* RB1147: secretory protein kinase [K02283; EC 7.4.2.8]
* tadA (RB5940): secretion system protein TadA [K02283; EC 7.4.2.8]
* RB13073: putative secretory protein [K02283; EC 7.4.2.8]
* tadB (RB5941): secretion system protein TadB [K12510]
* tadB (RB1148): conserved hypothetical protein [K12510]
* tadB (RB13074): probable protein secretion system or pilus assembly related protein TadB [K12510]
* tadC (RB5942): probable secretion system protein TadC [K12511]
* RB1149: probable integral membrane protein [K12511]
* RB13077: probable integral membrane protein [K12511]
* glnD (RB2974): uridylyltransferase/uridylyl-removing enzyme glnD [K00990; EC 2.7.7.59]
* glnB (RB2975): nitrogen regulatory protein P-II [K04751]
* glnB (RB9794): nitrogen regulatory protein P-II [K04751]
* glnB (RB1065): nitrogen regulatory protein P-II [K04751]
* ntrC (RB11036): nitrogen regulation protein NR(I) [K07712]
* glnII (RB7247): glutamine synthetase II [K01915; EC 6.3.1.2]
* RB10322: two-component sensor histidine kinase [K07709; EC 2.7.13.3]
* ntrC (RB4487): nitrogen assimilation regulatory protein [K07714]
* atoC (RB3614): acetoacetate metabolism regulatory protein atoC [K07714]
* RB6491: RNA polymerase subunit sigma-54 [K03092]
* RB4511: sensory transduction histidine kinase [K13924; EC 2.1.1.80, 3.1.1.61]
* RB10924: probable sensor/response regulator hybrid [K13924; EC 2.1.1.80, 3.1.1.61]
* RB4759: sensor protein fixL [K14986; EC 2.7.13.3]
* RB12949: histidine protein kinase [K15011; EC 2.7.13.3]
* RB12952: two-component system, regulatory protein [K15012]
* RB6350: probable cytochrome oxidase subunit (cbb3-type) [K15862; EC 7.1.1.9]
* RB6353: cytochrome c oxidase (chain III, cbb3-type) [K00406]
* cydA (RB9892): cytochrome oxidase chain I [K00425; EC 7.1.1.7]
* cydB (RB9894): cytochrome d oxidase subunit [K00426; EC 7.1.1.7]
* RB1329: probable polysaccharide export protein [K01991]
* RB754: probable polysaccharide export protein [K01991]
* wecB (RB9169): UDP-N-acetylglucosamine 2-epimerase [K01791; EC 5.1.3.14]
* RB5256: cellulase [K01179; EC 3.2.1.4]
